RNA biosynthesis > RNA polymerase II-dependent transcription > transcription co-activation > SAGA complex > HAT histone acetyltransferase module > component GCN5/ADA4
Utricularia gibba, MapMan bin assignment (PLAZA 5.0)

Identifier: 15.3.4.3.1.1
Parent bin: RNA biosynthesis > RNA polymerase II-dependent transcription > transcription co-activation > SAGA complex > HAT histone acetyltransferase module

Genes assigned to this bin (2):
- unitig_22.g5954
- unitig_22.g5955
